Organism: Bacteroides finegoldii DSM 17565
Category: Metabolite Pathway / Metabolic
Propagated by homology from SMP0002071

Reactions among these elements
1. 3-deoxy-D-manno-octulosonate 8-phosphate 	 + Water => Phosphate + 3-deoxy-D-manno-octulosonate; catalysed by 3-deoxy-D-manno-octulosonate 8-phosphate phosphatase
2. Glucosamine 6-phosphate <=> Glucosamine-1P; catalysed by phosphoglucosamine mutase

Compounds and other labels in the diagram
(3R)-3-hydroxymyristoyl-[acp] ; (heptosyl)2-Kdo2-lipid A; (KDO)2-(lauroyl)-lipid IVA; (KDO)2-lipid A; 2,3-bis[(3R)-3-hydroxymyristoyl]-α-D-glucosaminyl 1-phosphate; 3-deoxy-D-manno-octulosonate; 3-deoxy-D-manno-octulosonate 8-phosphate 	; a-Kdo-(2->4)-a-Kdo-(2->6)-lipid IVA; Acetic acid; Acetyl-CoA; ADP-L-glycero-β-D-manno-heptose; a holo-[acyl-carrier protein]; a palmitoleoyl-[acp] ; Carbohydrate; CMP-3-deoxy-α-D-manno-octulosonate 	; Cytidine monophosphate; Cytidine triphosphate; D-Arabinose 5-phosphate; D-Fructose; D-Ribulose 5-phosphate; dodecanoyl-[acp] ; Fructose 6-phosphate; galactosyl-(glucosyl)2-(heptosyl)3-Kdo2-lipid A-bisphosphate 	; galactosyl-(glucosyl)3-(heptosyl)3-Kdo2-lipid A-bisphosphate 	; galactosyl-glucosyl-(heptosyl)3-Kdo2-lipid A-bisphosphate 	; Glucosamine-1P; Glucosamine 6-phosphate; glucosyl-(heptosyl)2-Kdo2-lipid A; glucosyl-(heptosyl)2-Kdo2-lipid A-phosphate; glucosyl-(heptosyl)3-Kdo2-lipid A-bisphosphate 	; glucosyl-(heptosyl)3-Kdo2-lipid A-phosphate; heptosyl-Kdo2-lipid A; KDO2-(palmitoleoyl)-lipid IVA; KDO2-lipid A, cold adapted; L-Glutamic acid; L-Glutamine;  lipid A-core; lipid A disaccharide 	; lipid IVA; meso-diaminopimelate;  myristoyl-[acp]; N-Acetyl-glucosamine 1-phosphate; Phosphoenolpyruvic acid; Protein; UDP-2-N,3-O-bis[(3R)-3-hydroxytetradecanoyl]-α-D-glucosamine; UDP-3-O-(3-hydroxymyristoyl)-α-D-glucosamine; UDP-3-O-[(3R)-3-hydroxymyristoyl]-N-acetyl-α-D-glucosamine; UDP-α-D-galactose; Uridine 5'-monophosphate; Uridine diphosphate-N-acetylglucosamine; Uridine diphosphate glucose; Uridine triphosphate; α-Kdo-(2→6)-lipid IVA 	

Summary
E. coli lipid A is synthesized on the cytoplasmic surface of the inner membrane. The pathway can start from the fructose 6-phosphate that is either produced in the glycolysis and pyruvate dehydrogenase or be obtained from the interaction with D-fructose interacting with a mannose PTS permease. Fructose 6-phosphate interacts with L-glutamine through a D-fructose-6-phosphate aminotransferase resulting into a L-glutamic acid and a glucosamine 6-phosphate. The latter compound is isomerized through a phosphoglucosamine mutase resulting a glucosamine 1-phosphate. This compound is acetylated, interacting with acetyl-CoA through a bifunctional protein glmU resulting in a Coenzyme A, hydrogen ion and N-acetyl-glucosamine 1-phosphate. This compound interact with UTP and hydrogen ion through the bifunctional protein glmU resulting in a pyrophosphate and a UDP-N-acetylglucosamine. This compound interacts with (3R)-3-hydroxymyristoyl-[acp] through an UDP-N-acetylglucosamine acyltransferase resulting in a holo-[acp] and a UDP-3-O[(3R)-3-hydroxymyristoyl]-N-acetyl-alpha-D-glucosamine. This compound interacts with water through UDP-3-O-acyl-N-acetylglucosamine deacetylase resulting in an acetic acid and UDP-3-O-(3-hydroxymyristoyl)-α-D-glucosamine. The latter compound interacts with (3R)-3-hydroxymyristoyl-[acp] through UDP-3-O-(R-3-hydroxymyristoyl)-glucosamine N-acyltransferase releasing a hydrogen ion, a holo-acp and UDP-2-N,3-O-bis[(3R)-3-hydroxytetradecanoyl]-α-D-glucosamine. The latter compound is hydrolase by interacting with water and a UDP-2,3-diacylglucosamine hydrolase resulting in UMP, hydrogen ion and 2,3-bis[(3R)-3-hydroxymyristoyl]-α-D-glucosaminyl 1-phosphate. This last compound then interacts with a UDP-2-N,3-O-bis[(3R)-3-hydroxytetradecanoyl]-α-D-glucosamine through a lipid A disaccharide synthase resulting in a release of UDP, hydrogen ion and a lipid A disaccharide. The lipid A disaccharide is phosphorylated by an ATP mediated tetraacyldisaccharide 4'-kinase resulting in the release of hydrogen ion and lipid IVA. A D-ribulose 5-phosphate is isomerized with D-arabinose 5-phosphate isomerase 2 to result in a D-arabinose 5-phosphate. This compounds interacts with water and phosphoenolpyruvic acid through a 3-deoxy-D-manno-octulosonate 8-phosphate synthase resulting in the release of phosphate and 3-deoxy-D-manno-octulosonate 8-phosphate. This compound interacts with water through a 3-deoxy-D-manno-octulosonate 8-phosphate phosphatase thus releasing a phosphate and a 3-deoxy-D-manno-octulosonate. The latter compound interacts with CTP through a 3-deoxy-D-manno-octulosonate cytidylyltransferase resulting in a pyrophosphate and CMP-3-deoxy-α-D-manno-octulosonate. CMP-3-deoxy-α-D-manno-octulosonate and lipid IVA interact with each other through a KDO transferase resulting in CMP, hydrogen ion and alpha-Kdo-(2-->6)-lipid IVA. The latter compound reacts with CMP-3-deoxy-α-D-manno-octulosonate through a KDO transferase resulting in a CMP, hydrogen ion, and a a-Kdo-(2->4)-a-Kdo-(2->6)-lipid IVA. The latter compound can either react with a palmitoleoyl-acp through a palmitoleoyl acyltransferase resulting in the release of a holo-acyl carriere protein and a Kdo2-palmitoleoyl-lipid IVa which in turn reacts with a myristoyl-acp through a myristoyl-acp dependent acyltransferase resulting in a release of a holo-acp and a Kdo2-lipid A, cold adapted, or it can interact with a dodecanoyl-[acp] lauroyl acyltransferase resulting in a holo-[acp] and a (KDO)2-(lauroyl)-lipid IVA. The latter compound reacts with a myristoyl-[acp] through a myristoyl-acyl carrier protein (ACP)-dependent acyltransferase resulting in a holo-[acp], (KDO)2-lipid A. The latter compound reacts with ADP-L-glycero-beta-D-manno-heptose through ADP-heptose:LPS heptosyltransferase I resulting hydrogen ion, ADP, heptosyl-KDO2-lipid A. The latter compound interacts with ADP-L-glycero-beta-D-manno-heptose through ADP-heptose:LPS heptosyltransferase II resulting in ADP, hydrogen ion and (heptosyl)2-Kdo2-lipid A. The latter compound UDP-glucose interacts with (heptosyl)2-Kdo2-lipid A resulting in UDP, hydrogen ion and glucosyl-(heptosyl)2-Kdo2-lipid A. Glucosyl-(heptosyl)2-Kdo2-lipid A (Escherichia coli) is phosphorylated through an ATP-mediated lipopolysaccharide core heptose (I) kinase resulting in ADP, hydrogen ion and glucosyl-(heptosyl)2-Kdo2-lipid A-phosphate. The latter compound interacts with ADP-L-glycero-beta-D-manno-heptose through a lipopolysaccharide core heptosyl transferase III resulting in ADP, hydrogen ion, and glucosyl-(heptosyl)3-Kdo2-lipid A-phosphate. The latter compound is phosphorylated through an ATP-driven lipopolysaccharide core heptose (II) kinase resulting in ADP, hydrogen ion and glucosyl-(heptosyl)3-Kdo2-lipid A-bisphosphate. The latter compound interacts with UDP-alpha-D-galactose through a UDP-D-galactose:(glucosyl)lipopolysaccharide-1,6-D-galactosyltransferase resulting in a UDP, a hydrogen ion and a galactosyl-glucosyl-(heptosyl)3-Kdo2-lipid A-bisphosphate. The latter compound interacts with UDP-glucose through a (glucosyl)LPS α-1,3-glucosyltransferase resulting in a hydrogen ion, a UDP and galactosyl-(glucosyl)2-(heptosyl)3-Kdo2-lipid A-bisphosphate. This compound then interacts with UDP-glucose through a UDP-glucose:(glucosyl)LPS α-1,2-glucosyltransferase resulting in UDP, a hydrogen ion and galactosyl-(glucosyl)3-(heptosyl)3-Kdo2-lipid A-bisphosphate. This compound then interacts with ADP-L-glycero-beta-D-manno-heptose through a lipopolysaccharide core biosynthesis; heptosyl transferase IV; probably hexose transferase resulting in a Lipid A-core. A lipid A-core is then exported into the periplasmic space by a lipopolysaccharide ABC transporter. The lipid A-core is then flipped to the outer surface of the inner membrane by the ATP-binding cassette (ABC) transporter, MsbA. An additional integral membrane protein, YhjD, has recently been implicated in LPS export across the IM. The smallest LPS derivative that supports viability in E. coli is lipid IVA. However, it requires mutations in either MsbA or YhjD, to suppress the normally lethal consequence of an incomplete lipid A . Recent studies with deletion mutants implicate the periplasmic protein LptA, the cytosolic protein LptB, and the IM proteins LptC, LptF, and LptG in the subsequent transport of nascent LPS to the outer membrane (OM), where the LptD/LptE complex flips LPS to the outer surface.

Pathway: Lipopolysaccharide Biosynthesis III (SMP0645749)